Organism: Solanum lycopersicum
Source: MapMan bin assignment (MapMan store resource 539)

Genes assigned to this bin (21):
LOC101244136 Solyc01g109760 LOC101247492 LOC101255210 LOC101267176 LOC101265191 LOC101244433 Solyc11g066330 LOC101248337 LOC101243876 LOC101247496 Solyc11g008180 LOC101262446 LOC101257997 Solyc06g082410 Solyc01g081410 LOC101261467 LOC101244171 Solyc06g011590 Solyc05g055540 LOC101263299

MapMan bin: Solute transport > carrier-mediated transport > MFS superfamily > anion transporter (Fabaceae-N70)
Identifier: 24.2.2.16
Parent bin: Solute transport > carrier-mediated transport > MFS superfamily
